One subsystem of EMBL GEMs Stackebrandtia nassauensis DSM 44728, a genome-scale metabolic model of Stackebrandtia nassauensis DSM 44728: 3 reactions and 7 genes.
The model file names no subsystems; reactions are grouped by the subsystem or pathway that their identifiers have in BiGG, VMH, KEGG or MetaCyc, so a group may be only a fragment of its pathway.

- Crotonoyl-CoA + H+ + NADH → Butanoyl-CoA + NAD+ in the cytosol. Acyl-CoA dehydrogenase (butanoyl-CoA) (EC 1.3.99.2), encoded by WP_013015437.1 or WP_013018416.1 or WP_013021226.1 or WP_013021603.1.
- H+ + Trans-Hex-2-enoyl-CoA + NADH → Hexanoyl-CoA (n-C6:0CoA) + NAD+ in the cytosol. Acyl-CoA dehydrogenase (hexanoyl-CoA) (EC 1.3.1.44), encoded by WP_013018416.1 or WP_013021226.1.
- ATP + CoA + Tetradecanoate (n-C14:0) → AMP + Diphosphate + Tetradecanoyl-CoA (n-C14:0CoA) in the cytosol. Fatty acid  CoA ligase  tetradecanoate, encoded by WP_013015823.1 or WP_013018151.1 or WP_013018232.1.

Subsystem: Fatty Acid Degradation